Organism: Dioscorea dumetorum
Source: MapMan bin assignment (PLAZA 5.0)

Genes assigned to this bin (2):
- DDU093G0011
- DDU524G0382

MapMan bin: Carbohydrate metabolism > starch metabolism > degradation > maltose metabolism > cytosolic glucanotransferase (DPE2)
Identifier: 3.2.3.5.1
Parent bin: Carbohydrate metabolism > starch metabolism > degradation > maltose metabolism
